S-adenosyl-L-methionine biosynthesis in Fragaria x ananassa

Class: Amino-acid biosynthesis. Proteins placed by automatic annotation (unreviewed entries).

Sub-pathway: S-adenosyl-L-methionine from L-methionine
Step 1 of 1: methionine adenosyltransferase (EC 2.5.1.6). Genes: SAMase (I1V8K6)
  L-methionine + ATP + H2O = S-adenosyl-L-methionine + phosphate + diphosphate [RHEA:21080]
